# Cysteine and methionine metabolism - Tetranychus urticae (two-spotted spider mite)
KEGG pathway tut00270
Organism: Tetranychus urticae (two-spotted spider mite) (Eukaryotes > Animals > other Arthropods > Chelicerates)
Derived from the reference map by orthology, which does not show that the pathway is active here.
Class: Metabolism > Amino acid metabolism

Cysteine and methionine are sulfur-containing amino acids. Cysteine is synthesized from serine through different pathways in different organism groups. In bacteria and plants, cysteine is converted from serine (via acetylserine) by transfer of hydrogen sulfide. In animals, methionine-derived homocysteine is used as sulfur source and its condensation product with serine (cystathionine) is converted to cysteine. Cysteine is metabolized to pyruvate in multiple routes. Methionine is an essential amino acid, which animals cannot synthesize. In bacteria and plants, methionine is synthesized from aspartate. S-Adenosylmethionine (SAM), synthesized from methionine and ATP, is a methyl group donor in many important transfer reactions including DNA methylation for regulation of gene expression. SAM may also be used to regenerate methionine in the methionine salvage pathway.

Methionine salvage pathway (module M00034, complete in this genome):
(1) L-Methionine => S-Adenosyl-L-methionine. Orthophosphate + Diphosphate + S-Adenosyl-L-methionine <=> ATP + L-Methionine + H2O (R00177, EC 2.5.1.6). Catalysed by S-adenosylmethionine synthetase: 107363916, 107365997.
(2) S-Adenosyl-L-methionine => S-Adenosylmethioninamine. S-Adenosyl-L-methionine + H+ <=> S-Adenosylmethioninamine + CO2 (R00178, EC 4.1.1.50). Catalysed by S-adenosylmethionine decarboxylase: 107368425, 107368237.
(3) S-Adenosylmethioninamine => 5'-Methylthioadenosine. S-Adenosylmethioninamine + Putrescine <=> 5'-Methylthioadenosine + Spermidine (R01920, EC 2.5.1.16). Catalysed by spermidine synthase: SpdS (107360640).
(4) 5'-Methylthioadenosine => 5-Methylthio-D-ribose. Reaction R01401. No gene is listed for this step.
(5) 5-Methylthio-D-ribose => S-Methyl-5-thio-D-ribose 1-phosphate. Reaction R04143. No gene is listed for this step.
  Alternative to steps 4-5: 5'-Methylthioadenosine => S-Methyl-5-thio-D-ribose 1-phosphate. 5'-Methylthioadenosine + Orthophosphate <=> Adenine + S-Methyl-5-thio-D-ribose 1-phosphate (R01402, EC 2.4.2.28). Catalysed by 5'-methylthioadenosine phosphorylase: 107360119, 107368941.
(6) S-Methyl-5-thio-D-ribose 1-phosphate <=> S-Methyl-5-thio-D-ribulose 1-phosphate (R04420, EC 5.3.1.23). Catalysed by methylthioribose-1-phosphate isomerase: 107372127.
(7) S-Methyl-5-thio-D-ribulose 1-phosphate => 2,3-Diketo-5-methylthiopentyl-1-phosphate. S-Methyl-5-thio-D-ribulose 1-phosphate <=> 2,3-Diketo-5-methylthiopentyl-1-phosphate + H2O (R07392, EC 4.2.1.109). Catalysed by methylthioribulose-1-phosphate dehydratase: 107371975.
(8) 2,3-Diketo-5-methylthiopentyl-1-phosphate => 2-Hydroxy-3-keto-5-methylthiopentenyl-1-phosphate. Reaction R07393. No gene is listed for this step.
(9) 2-Hydroxy-3-keto-5-methylthiopentenyl-1-phosphate => 1,2-Dihydroxy-5-(methylthio)pent-1-en-3-one. Reaction R07394. No gene is listed for this step.
  Alternative to steps 8-9: 2,3-Diketo-5-methylthiopentyl-1-phosphate => 1,2-Dihydroxy-5-(methylthio)pent-1-en-3-one. 2,3-Diketo-5-methylthiopentyl-1-phosphate + H2O <=> 1,2-Dihydroxy-5-(methylthio)pent-1-en-3-one + Orthophosphate (R07395, EC 3.1.3.77). Catalysed by enolase-phosphatase E1: 107367355, 107365905.
(10) 1,2-Dihydroxy-5-(methylthio)pent-1-en-3-one => 4-Methylthio-2-oxobutanoic acid. 1,2-Dihydroxy-5-(methylthio)pent-1-en-3-one + Oxygen <=> 4-Methylthio-2-oxobutanoic acid + Formate (R07364, EC 1.13.11.54). Catalysed by 1,2-dihydroxy-3-keto-5-methylthiopentene dioxygenase: 107364243.
(11) 4-Methylthio-2-oxobutanoic acid => L-Methionine. 4-Methylthio-2-oxobutanoic acid + L-Glutamate <=> L-Methionine + 2-Oxoglutarate (R07396, EC 2.6.1.5). Catalysed by tyrosine aminotransferase: Tat (107363316).

Methionine degradation (module M00035, complete in this genome):
(1) L-Methionine => S-Adenosyl-L-methionine. Reaction R00177 (107363916, 107365997), as in step 1 of module M00034.
(2) S-Adenosyl-L-methionine => S-Adenosyl-L-homocysteine. S-Adenosyl-L-methionine + DNA cytosine <=> S-Adenosyl-L-homocysteine + 5-Methylcytosine in DNA (R04858, EC 2.1.1.37). Catalysed by DNA (cytosine-5)-methyltransferase 1: 107364679.
(3) S-Adenosyl-L-homocysteine => L-Homocysteine. S-Adenosyl-L-homocysteine + H2O <=> Adenosine + L-Homocysteine (R00192, EC 3.13.2.1). Catalysed by adenosylhomocysteinase: Ahcy (107361640), 107363586.
(4) L-Serine + L-Homocysteine => L-Cystathionine. L-Serine + L-Homocysteine <=> L-Cystathionine + H2O (R01290, EC 4.2.1.22). Catalysed by cystathionine beta-synthase: Cbs (107361305).

Further reactions:
  L-Cystathionine => L-Homocysteine. L-Cystathionine + H2O <=> L-Homocysteine + Ammonia + Pyruvate (R01286, EC 4.4.1.13). Catalysed by kynurenine---oxoglutarate transaminase / cysteine-S-conjugate beta-lyase / glutamine---phenylpyruvate transaminase: Kyat (107360001), 107371477.
  L-Cystathionine <=> L-Cysteine. L-Cystathionine + H2O <=> L-Cysteine + Ammonia + 2-Oxobutanoate (R01001, EC 4.4.1.1). Catalysed by cystathionine gamma-lyase: Cth (107367720).
  O-Acetyl-L-serine + Hydrogen sulfide => L-Cysteine. O-Acetyl-L-serine + Hydrogen sulfide <=> L-Cysteine + Acetate (R00897, EC 2.5.1.47). Catalysed by cysteine synthase: 107363798.
  S-Adenosylmethioninamine => 5'-Methylthioadenosine. S-Adenosylmethioninamine + Spermidine <=> 5'-Methylthioadenosine + Spermine (R02869, EC 2.5.1.22). Catalysed by spermine synthase: Sms (107372126).
  1,2-Dihydroxy-5-(methylthio)pent-1-en-3-one => 3-(Methylthio)propanoate. 1,2-Dihydroxy-5-(methylthio)pent-1-en-3-one + Oxygen <=> 3-(Methylthio)propanoate + Formate + CO (R07363, EC 1.13.11.53). Catalysed by 1,2-dihydroxy-3-keto-5-methylthiopentene dioxygenase: 107364243.
  (S)-2-Aminobutanoate => gamma-L-Glutamyl-L-2-aminobutyrate. ATP + L-Glutamate + (S)-2-Aminobutanoate <=> ADP + Orthophosphate + gamma-L-Glutamyl-L-2-aminobutyrate (R10993, EC 6.3.2.2). Catalysed by glutamate---cysteine ligase catalytic subunit: Gclc (107369131); glutamate---cysteine ligase regulatory subunit: Gclm (107371417).
  gamma-L-Glutamyl-L-2-aminobutyrate => Ophthalmate. ATP + gamma-L-Glutamyl-L-2-aminobutyrate + Glycine <=> ADP + Orthophosphate + Ophthalmate (R10994, EC 6.3.2.3). Catalysed by glutathione synthase: 107369769.
  2-Oxobutanoate <=> (S)-2-Aminobutanoate. L-Alanine + 2-Oxobutanoate <=> Pyruvate + (S)-2-Aminobutanoate (R10992, EC 2.6.1.44). Catalysed by alanine-glyoxylate transaminase / (R)-3-amino-2-methylpropionate-pyruvate transaminase: 107366508.
  L-Cysteine <=> Pyruvate. L-Cysteine + H2O <=> Hydrogen sulfide + Pyruvate + Ammonia (R00782, EC 4.4.1.1, 4.4.1.13). Catalysed by kynurenine---oxoglutarate transaminase / cysteine-S-conjugate beta-lyase / glutamine---phenylpyruvate transaminase: Kyat, 107371477; cystathionine gamma-lyase: Cth.
  L-Cysteine => 3-Sulfino-L-alanine. L-Cysteine + Oxygen <=> 3-Sulfino-L-alanine (R00893, EC 1.13.11.20). Catalysed by cysteine dioxygenase: 107363016.
  3-Sulfino-L-alanine => 3-Sulfinylpyruvate. 3-Sulfino-L-alanine + 2-Oxoglutarate <=> 3-Sulfinylpyruvate + L-Glutamate (R02619, EC 2.6.1.1). Catalysed by aspartate aminotransferase, cytoplasmic: Got1 (107362750); aspartate aminotransferase, mitochondrial: Got2 (107371378).
  L-Cysteine <=> Mercaptopyruvate. L-Cysteine + 2-Oxoglutarate <=> Mercaptopyruvate + Glutamate (R00896, EC 2.6.1.1). Catalysed by aspartate aminotransferase, cytoplasmic: Got1; aspartate aminotransferase, mitochondrial: Got2.
  L-Cysteate <=> 3-Sulfopyruvate. L-Cysteate + 2-Oxoglutarate <=> 3-Sulfopyruvate + L-Glutamate (R02433, EC 2.6.1.1). Catalysed by aspartate aminotransferase, cytoplasmic: Got1; aspartate aminotransferase, mitochondrial: Got2.
  L-Cystine => Thiocysteine. L-Cystine + H2O <=> Pyruvate + Ammonia + Thiocysteine (R02408, EC 4.4.1.1, 4.4.1.13). Catalysed by kynurenine---oxoglutarate transaminase / cysteine-S-conjugate beta-lyase / glutamine---phenylpyruvate transaminase: Kyat, 107371477; cystathionine gamma-lyase: Cth.
  L-Serine => Dehydroalanine. L-Serine <=> Dehydroalanine + H2O (R00590, EC 4.3.1.17). Catalysed by L-serine/L-threonine ammonia-lyase: Srr (107360073).
  O-Phospho-L-serine <=> 3-Phosphonooxypyruvate. O-Phospho-L-serine + 2-Oxoglutarate <=> 3-Phosphonooxypyruvate + L-Glutamate (R04173, EC 2.6.1.52). Catalysed by phosphoserine aminotransferase: 107368580.
  3-Phosphonooxypyruvate <=> 3-Phospho-D-glycerate. 3-Phospho-D-glycerate + NAD+ <=> 3-Phosphonooxypyruvate + NADH + H+ (R01513, EC 1.1.1.95). Catalysed by D-3-phosphoglycerate dehydrogenase / 2-oxoglutarate reductase: 107366776, 107368383.
  O-Phospho-L-serine => L-Cysteine. O-Phospho-L-serine + Hydrogen sulfide <=> L-Cysteine + Orthophosphate (R07274, EC 2.5.1.47). Catalysed by cysteine synthase: 107363798.
  (2R)-3-Sulfolactate <=> 3-Sulfopyruvate. (2R)-3-Sulfolactate + NAD+ <=> 3-Sulfopyruvate + NADH + H+ (R07136, EC 1.1.1.37). Catalysed by malate dehydrogenase: Mdh1 (107364466); malate dehydrogenase: 107366365, 107366366.

Compounds on the reference map, across all species:
S-Adenosyl-L-methionine; S-Adenosyl-L-homocysteine; Pyruvate; L-Alanine; L-Aspartate; Glutathione; Sulfate; L-Serine; L-Methionine; Sulfite; L-Cysteine; 2-Oxobutanoate; L-Homocysteine; 5'-Methylthioadenosine; 3-Phospho-D-glycerate; L-Homoserine; Hydrogen sulfide; Methanethiol; L-Aspartate 4-semialdehyde; L-Cystine; L-Cysteate; 3-Sulfino-L-alanine; D-Cysteine; Mercaptopyruvate; O-Acetyl-L-serine; O-Phospho-L-serine; O-Acetyl-L-homoserine; O-Succinyl-L-homoserine; S-Adenosylmethioninamine; 4-Methylthio-2-oxobutanoic acid; 1-Aminocyclopropane-1-carboxylate; L-Homocystine; Thiocysteine; Dehydroalanine; L-Cystathionine; (S)-2-Aminobutanoate; L-Methionine S-oxide; 4-Phospho-L-aspartate; 5-Methylthio-D-ribose; N-Formylmethionine; 3-Phosphonooxypyruvate; S-Inosyl-L-homocysteine; S-Ribosyl-L-homocysteine; S-Methyl-5-thio-D-ribose 1-phosphate; S-Methyl-5-thio-D-ribulose 1-phosphate; Nicotianamine; Aminoacyl-L-methionine; S-Glutathionyl-L-cysteine; 3-Sulfinylpyruvate; 3-Sulfopyruvate; 3-Mercaptolactate; S-Sulfo-L-cysteine; Ethylene; 3-(Methylthio)propanoate; Sulfur dioxide; 1-Deoxy-D-xylulose 5-phosphate; HSO3-; (S)-3-Sulfolactate; (2R)-3-Sulfolactate; 1,2-Dihydroxy-5-(methylthio)pent-1-en-3-one; 2,3-Diketo-5-methylthiopentyl-1-phosphate; 2-Hydroxy-3-keto-5-methylthiopentenyl-1-phosphate; N-Acyl-L-homoserine lactone; 5'-S-Methyl-5'-thioinosine; gamma-L-Glutamyl-L-2-aminobutyrate; Ophthalmate; S-Methyl-1-thio-D-xylulose 5-phosphate

Modules complete in this genome:
  Methionine degradation (M00035)
  Methionine salvage pathway (M00034)
  Cysteine biosynthesis, homocysteine + serine => cysteine (M00338)

Related pathways:
  Glycolysis / Gluconeogenesis; Alanine, aspartate and glutamate metabolism; Glycine, serine and threonine metabolism; Taurine and hypotaurine metabolism; Glutathione metabolism; Pyruvate metabolism; Propanoate metabolism; Pantothenate and CoA biosynthesis; Terpenoid backbone biosynthesis; Sulfur metabolism
